Organism: Arthrobacter crusticola. Proteins placed by automatic annotation (unreviewed entries).

Sub-pathway: 1-deoxy-D-xylulose 5-phosphate from D-glyceraldehyde 3-phosphate and pyruvate
Step 1 of 1: 1-deoxy-D-xylulose-5-phosphate synthase (EC 2.2.1.7). Genes: dxs (E2F48_15250, A0A4R5TT56)
  D-glyceraldehyde 3-phosphate + pyruvate + H(+) = 1-deoxy-D-xylulose 5-phosphate + CO2 [RHEA:12605]

Pathway: 1-deoxy-D-xylulose 5-phosphate biosynthesis (metabolic intermediate biosynthesis) in Arthrobacter crusticola.
